5-phospho-alpha-D-ribose 1-diphosphate biosynthesis in Heyndrickxia oleronia

Class: Metabolic intermediate biosynthesis. Proteins placed by automatic annotation (unreviewed entries).

Sub-pathway: 5-phospho-alpha-D-ribose 1-diphosphate from D-ribose 5-phosphate (route I)
Step 1 of 1: ribose-phosphate diphosphokinase (EC 2.7.6.1). Genes: prs (BWZ43_04000, A0A8E2IBV9)
  D-ribose 5-phosphate + ATP = 5-phospho-alpha-D-ribose 1-diphosphate + AMP + H(+) [RHEA:15609]

Not placed at a step:
Member: phosphopentomutase (EC 5.4.2.7). Genes: deoB (BWZ43_18170, A0A8E2I8S3)
  2-deoxy-alpha-D-ribose 1-phosphate = 2-deoxy-D-ribose 5-phosphate [RHEA:27658]
  alpha-D-ribose 1-phosphate = D-ribose 5-phosphate [RHEA:18793]
